Organism: Oropetium thomaeum
Source: PlantRegMap
Method: promoter scan with the factor's binding motif, no further support

Genes with the motif in their promoter (246):
Oropetium_20150105_00136, Oropetium_20150105_00142, Oropetium_20150105_00197, Oropetium_20150105_00359, Oropetium_20150105_00472, Oropetium_20150105_00473, Oropetium_20150105_00492, Oropetium_20150105_00595, Oropetium_20150105_00664, Oropetium_20150105_00793, Oropetium_20150105_00866, Oropetium_20150105_01247, Oropetium_20150105_01304, Oropetium_20150105_01345, Oropetium_20150105_01801, Oropetium_20150105_02106, Oropetium_20150105_02142, Oropetium_20150105_02287, Oropetium_20150105_02343, Oropetium_20150105_02356, Oropetium_20150105_02412, Oropetium_20150105_02622, Oropetium_20150105_02676, Oropetium_20150105_02704, Oropetium_20150105_02705,
Oropetium_20150105_02711, Oropetium_20150105_02771, Oropetium_20150105_02819, Oropetium_20150105_03015, Oropetium_20150105_03043, Oropetium_20150105_03172, Oropetium_20150105_03631, Oropetium_20150105_03893, Oropetium_20150105_03928, Oropetium_20150105_04052, Oropetium_20150105_04078, Oropetium_20150105_04472, Oropetium_20150105_04475, Oropetium_20150105_04664, Oropetium_20150105_04698, Oropetium_20150105_05103, Oropetium_20150105_05164, Oropetium_20150105_05274, Oropetium_20150105_05834, Oropetium_20150105_05840, Oropetium_20150105_05906, Oropetium_20150105_05969, Oropetium_20150105_05995, Oropetium_20150105_06031, Oropetium_20150105_06110,
Oropetium_20150105_06119, Oropetium_20150105_06185, Oropetium_20150105_06218, Oropetium_20150105_06265, Oropetium_20150105_06274, Oropetium_20150105_06368, Oropetium_20150105_06450, Oropetium_20150105_06689, Oropetium_20150105_06723, Oropetium_20150105_06743, Oropetium_20150105_06748, Oropetium_20150105_06806, Oropetium_20150105_06818, Oropetium_20150105_07130, Oropetium_20150105_07169, Oropetium_20150105_07340, Oropetium_20150105_07471, Oropetium_20150105_07515, Oropetium_20150105_07567, Oropetium_20150105_07599, Oropetium_20150105_07614, Oropetium_20150105_07898, Oropetium_20150105_07930, Oropetium_20150105_08248, Oropetium_20150105_08254,
Oropetium_20150105_08400, Oropetium_20150105_08557, Oropetium_20150105_08694, Oropetium_20150105_08946, Oropetium_20150105_08960, Oropetium_20150105_09042, Oropetium_20150105_09199, Oropetium_20150105_09333, Oropetium_20150105_09372, Oropetium_20150105_09412, Oropetium_20150105_09525, Oropetium_20150105_09662, Oropetium_20150105_09740, Oropetium_20150105_09827, Oropetium_20150105_09967, Oropetium_20150105_10190, Oropetium_20150105_10393, Oropetium_20150105_10491, Oropetium_20150105_10503, Oropetium_20150105_10614, Oropetium_20150105_10701, Oropetium_20150105_10744, Oropetium_20150105_10785, Oropetium_20150105_11156, Oropetium_20150105_11428,
Oropetium_20150105_11701, Oropetium_20150105_11710, Oropetium_20150105_11802, Oropetium_20150105_11852, Oropetium_20150105_11930, Oropetium_20150105_11972, Oropetium_20150105_12031, Oropetium_20150105_12063, Oropetium_20150105_12158, Oropetium_20150105_12168, Oropetium_20150105_12169, Oropetium_20150105_12261, Oropetium_20150105_12574, Oropetium_20150105_12751, Oropetium_20150105_12795, Oropetium_20150105_13219, Oropetium_20150105_13371, Oropetium_20150105_13443, Oropetium_20150105_13448, Oropetium_20150105_13534, Oropetium_20150105_13537, Oropetium_20150105_13671, Oropetium_20150105_13792, Oropetium_20150105_13855, Oropetium_20150105_13868,
Oropetium_20150105_14054, Oropetium_20150105_14216, Oropetium_20150105_14238, Oropetium_20150105_14506, Oropetium_20150105_14596, Oropetium_20150105_14755, Oropetium_20150105_14759, Oropetium_20150105_14782, Oropetium_20150105_15123, Oropetium_20150105_15133, Oropetium_20150105_15212, Oropetium_20150105_15225, Oropetium_20150105_15282, Oropetium_20150105_15455, Oropetium_20150105_15770, Oropetium_20150105_15876, Oropetium_20150105_15959, Oropetium_20150105_16116, Oropetium_20150105_16385, Oropetium_20150105_16491, Oropetium_20150105_16600, Oropetium_20150105_16664, Oropetium_20150105_16670, Oropetium_20150105_16813, Oropetium_20150105_16851,
Oropetium_20150105_16972, Oropetium_20150105_17147, Oropetium_20150105_17159, Oropetium_20150105_17324, Oropetium_20150105_17369, Oropetium_20150105_17513, Oropetium_20150105_17749, Oropetium_20150105_18069, Oropetium_20150105_18163, Oropetium_20150105_18445, Oropetium_20150105_18493, Oropetium_20150105_18900, Oropetium_20150105_18921, Oropetium_20150105_19066, Oropetium_20150105_19367, Oropetium_20150105_19393, Oropetium_20150105_20203, Oropetium_20150105_20342, Oropetium_20150105_20505, Oropetium_20150105_20544, Oropetium_20150105_20853, Oropetium_20150105_21456, Oropetium_20150105_21481, Oropetium_20150105_21506, Oropetium_20150105_21605,
Oropetium_20150105_21649, Oropetium_20150105_21677, Oropetium_20150105_21734, Oropetium_20150105_21862, Oropetium_20150105_21863, Oropetium_20150105_22227, Oropetium_20150105_22244, Oropetium_20150105_22319, Oropetium_20150105_22509, Oropetium_20150105_22558, Oropetium_20150105_22603, Oropetium_20150105_22830, Oropetium_20150105_23139, Oropetium_20150105_23224, Oropetium_20150105_23491, Oropetium_20150105_23492, Oropetium_20150105_24079, Oropetium_20150105_24113, Oropetium_20150105_24227, Oropetium_20150105_24555, Oropetium_20150105_24937, Oropetium_20150105_24973, Oropetium_20150105_25173, Oropetium_20150105_25217, Oropetium_20150105_25293,
Oropetium_20150105_25303, Oropetium_20150105_25355, Oropetium_20150105_25374, Oropetium_20150105_25459, Oropetium_20150105_25573, Oropetium_20150105_25574, Oropetium_20150105_25754, Oropetium_20150105_25759, Oropetium_20150105_25973, Oropetium_20150105_25993, Oropetium_20150105_26049, Oropetium_20150105_26098, Oropetium_20150105_26412, Oropetium_20150105_26555, Oropetium_20150105_26660, Oropetium_20150105_26708, Oropetium_20150105_26709, Oropetium_20150105_26711, Oropetium_20150105_26712, Oropetium_20150105_26770, Oropetium_20150105_26875, Oropetium_20150105_26957, Oropetium_20150105_27015, Oropetium_20150105_27044, Oropetium_20150105_27108,
Oropetium_20150105_27166, Oropetium_20150105_27230, Oropetium_20150105_27319, Oropetium_20150105_27407, Oropetium_20150105_27420, Oropetium_20150105_27478, Oropetium_20150105_27682, Oropetium_20150105_27699, Oropetium_20150105_27840, Oropetium_20150105_27975, Oropetium_20150105_27990, Oropetium_20150105_28061, Oropetium_20150105_28071, Oropetium_20150105_28110, Oropetium_20150105_28167, Oropetium_20150105_28175, Oropetium_20150105_28229, Oropetium_20150105_28319, Oropetium_20150105_28353, Oropetium_20150105_28395, Oropetium_20150105_28413

Regulon: Oropetium_20150105_17725 targets
